L-tryptophan biosynthesis in Metarhizium robertsii ARSEF 23

Class: Amino-acid biosynthesis. Proteins placed by automatic annotation (unreviewed entries).

Sub-pathway: L-tryptophan from chorismate
Step 4 of 5: indole-3-glycerol-phosphate synthase (EC 4.1.1.48); phosphoribosylanthranilate isomerase (EC 5.3.1.24); anthranilate synthase (EC 4.1.3.27). Genes: MAA_03495 (E9ETZ6)
  1-(2-carboxyphenylamino)-1-deoxy-D-ribulose 5-phosphate + H(+) = (1S,2R)-1-C-(indol-3-yl)glycerol 3-phosphate + CO2 + H2O [RHEA:23476]
  N-(5-phospho-beta-D-ribosyl)anthranilate = 1-(2-carboxyphenylamino)-1-deoxy-D-ribulose 5-phosphate [RHEA:21540]
  chorismate + L-glutamine = anthranilate + pyruvate + L-glutamate + H(+) [RHEA:21732]
Step 5 of 5: tryptophan synthase (EC 4.2.1.20). Genes: MAA_02672 (E9ERS6)
  (1S,2R)-1-C-(indol-3-yl)glycerol 3-phosphate + L-serine = D-glyceraldehyde 3-phosphate + L-tryptophan + H2O [RHEA:10532]

Not placed at a step:
Other members. Genes: MAA_07645 (E9F5U6)
